Organism: Solanum tuberosum
Source: MapMan bin assignment (Mercator4 v7, UniTato)

Genes assigned to this bin (2):
- Soltu.DM.02G006600
- Soltu.DM.02G025280

MapMan bin: Chromatin organisation > epigenetic state regulation > RNA-independent DNA methylation > chromatin remodeling factor *(DDM1)
Identifier: 11.5.2.1
Parent bin: Chromatin organisation > epigenetic state regulation > RNA-independent DNA methylation
